L-arginine degradation via AST pathway in Vibrio furnissii

Class: Amino-acid degradation. Proteins placed by automatic annotation (unreviewed entries).

Sub-pathway: L-glutamate and succinate from L-arginine
Step 2 of 5: N-succinylarginine dihydrolase (EC 3.5.3.23). Genes: astB (AMR76_05800, A0A0Q2RSY9)
  N(2)-succinyl-L-arginine + 2 H2O + 2 H(+) = N(2)-succinyl-L-ornithine + 2 NH4(+) + CO2 [RHEA:19533]
Step 4 of 5: succinylglutamate-semialdehyde dehydrogenase (EC 1.2.1.71). Genes: astD (AMR76_05795, A0A0Q2R522), astD (AMR76_08115, A0A0Q2Y1G9)
  N-succinyl-L-glutamate 5-semialdehyde + NAD(+) + H2O = N-succinyl-L-glutamate + NADH + 2 H(+) [RHEA:10812]
Step 5 of 5: succinylglutamate desuccinylase (EC 3.5.1.96). Genes: astE (AMR76_05805, A0A0Q2R596), astE (AMR76_17690, A0A0Q2XU89)
  N-succinyl-L-glutamate + H2O = L-glutamate + succinate [RHEA:15169]
